# Phytohormone action > auxin > perception and signal transduction > signal mediator (ARF7/ARF19)

Organism: Aquilegia oxysepala
Source: MapMan bin assignment (PLAZA 5.0)

Genes assigned to this bin (1):
- Aqoxy7G02673

Identifier: 11.2.2.4
Parent bin: Phytohormone action > auxin > perception and signal transduction
